Coenzyme A biosynthesis in Thermococcus guaymasensis DSM 11113

Class: Cofactor biosynthesis. Proteins placed by automatic annotation (unreviewed entries).

Sub-pathway: CoA from (R)-pantothenate
Step 3 of 5: phosphopantothenoylcysteine decarboxylase (EC 4.1.1.36); phosphopantothenate--cysteine ligase (CTP) (EC 6.3.2.5). Genes: coaBC (X802_01270, A0A0X1KI67)
  N-[(R)-4-phosphopantothenoyl]-L-cysteine + H(+) = (R)-4'-phosphopantetheine + CO2 [RHEA:16793]
  (R)-4'-phosphopantothenate + L-cysteine + CTP = N-[(R)-4-phosphopantothenoyl]-L-cysteine + CMP + diphosphate + H(+) [RHEA:19397]
Step 4 of 5: pantetheine-phosphate adenylyltransferase (EC 2.7.7.3). Genes: coaD (X802_03805, A0A0X1KJF0)
  (R)-4'-phosphopantetheine + ATP + H(+) = 3'-dephospho-CoA + diphosphate [RHEA:19801]

Not placed at a step:
Member: 3-methyl-2-oxobutanoate hydroxymethyltransferase (EC 2.1.2.11). Genes: panB (X802_00385, A0A0X1KHT9)
  (6R)-5,10-methylene-5,6,7,8-tetrahydrofolate + 3-methyl-2-oxobutanoate + H2O = 2-dehydropantoate + (6S)-5,6,7,8-tetrahydrofolate [RHEA:11824]
Member: 2-dehydropantoate 2-reductase (EC 1.1.1.169). Genes: X802_05430 (A0A0X1KKA2)
  (R)-pantoate + NADP(+) = 2-dehydropantoate + NADPH + H(+) [RHEA:16233]
  (R)-pantoate + NAD(+) = 2-dehydropantoate + NADH + H(+) [RHEA:61292]
Member: aspartate 1-decarboxylase (EC 4.1.1.11). Genes: mfnA (X802_04065, A0A0X1KJI8)
  L-aspartate + H(+) = beta-alanine + CO2 [RHEA:19497]
Member: 4-phosphopantoate--beta-alanine ligase (EC 6.3.2.36). Genes: X802_05910 (A0A0X1KKI3)
  (R)-4-phosphopantoate + beta-alanine + ATP = (R)-4'-phosphopantothenate + AMP + diphosphate + H(+) [RHEA:27930]
Member: pantoate kinase (EC 2.7.1.169). Genes: X802_01490 (A0A0X1KIB8)
  (R)-pantoate + ATP = (R)-4-phosphopantoate + ADP + H(+) [RHEA:28246]
Member: GTP-dependent dephospho-CoA kinase (EC 2.7.1.237). Genes: X802_06475 (A0A0X1KKP6)
  3'-dephospho-CoA + GTP = GDP + CoA + H(+) [RHEA:61156]
